L-tryptophan biosynthesis in Aquisalibacillus elongatus

Class: Amino-acid biosynthesis. Proteins placed by automatic annotation (unreviewed entries).

Sub-pathway: L-tryptophan from chorismate
Step 1 of 5: anthranilate synthase (EC 4.1.3.27). Genes: trpE (EDC24_1761, A0A3N5B757)
  chorismate + L-glutamine = anthranilate + pyruvate + L-glutamate + H(+) [RHEA:21732]
Step 2 of 5: anthranilate phosphoribosyltransferase (EC 2.4.2.18). Genes: trpD (EDC24_1763, A0A3N5B6E2)
  N-(5-phospho-beta-D-ribosyl)anthranilate + diphosphate = 5-phospho-alpha-D-ribose 1-diphosphate + anthranilate [RHEA:11768]
Step 3 of 5: phosphoribosylanthranilate isomerase (EC 5.3.1.24). Genes: trpF (EDC24_1765, A0A3N5BU07)
  N-(5-phospho-beta-D-ribosyl)anthranilate = 1-(2-carboxyphenylamino)-1-deoxy-D-ribulose 5-phosphate [RHEA:21540]
Step 4 of 5: indole-3-glycerol-phosphate synthase (EC 4.1.1.48). Genes: trpC (EDC24_1764, A0A3N5B7I4)
  1-(2-carboxyphenylamino)-1-deoxy-D-ribulose 5-phosphate + H(+) = (1S,2R)-1-C-(indol-3-yl)glycerol 3-phosphate + CO2 + H2O [RHEA:23476]
Step 5 of 5: tryptophan synthase (EC 4.2.1.20). Genes: trpB (EDC24_1766, A0A3N5B8D1), trpA (EDC24_1767, A0A3N5BD55)
  (1S,2R)-1-C-(indol-3-yl)glycerol 3-phosphate + L-serine = D-glyceraldehyde 3-phosphate + L-tryptophan + H2O [RHEA:10532]
